EIF5A hypusination in Cimex lectularius

Class: Protein modification. Proteins placed by automatic annotation (unreviewed entries).

Member: deoxyhypusine monooxygenase (EC 1.14.99.29). Genes: LOC106667399 (A0A8I6RVD2)
  [eIF5A protein]-deoxyhypusine + AH2 + O2 = [eIF5A protein]-hypusine + A + H2O [RHEA:14101]
